Organism: Hirsutella minnesotensis 3608. Proteins placed by automatic annotation (unreviewed entries).

Sub-pathway: CTP from UDP
Step 2 of 2: CTP synthase (glutamine hydrolyzing) (EC 6.3.4.2). Genes: HIM_07495 (A0A0F7ZHR9)
  UTP + L-glutamine + ATP + H2O = CTP + L-glutamate + ADP + phosphate + 2 H(+) [RHEA:26426]

Pathway: CTP biosynthesis via de novo pathway (pyrimidine metabolism) in Hirsutella minnesotensis 3608.
